Pyrimidine metabolism in Neisseria brasiliensis
Subsystem of 2666100.4 (emmamglass/PATHGENN), a genome-scale metabolic model of Neisseria brasiliensis. It holds 45 reactions and 42 genes.
The model file names no subsystems; reactions are grouped by the subsystem or pathway that their identifiers have in BiGG, VMH, KEGG or MetaCyc, so a group may be only a fragment of its pathway.
Gene identifiers with a prefix, such as nbl:GJV52_01305, appear to be sequence matches in KEGG and can belong to other species.

- Orotidylic acid + H+ => CO2 + UMP in the cytosol. ODCase (EC 4.1.1.23), encoded by nbl:GJV52_01305.
- H2O + UMP => Uridine + Phosphate in the cytosol. Rxnqt-4150 (EC 3.1.3.5), encoded by vpn:A21D_00711 or mdv:C5Q96_06450 or laz:A8A57_03100 or nbl:GJV52_12030.
- ATP + H+ + UMP <=> ADP + UDP in the cytosol. Ump Kinase (EC 2.7.4.14, 2.7.4.22, 2.7.4.4), encoded by nbl:GJV52_10570 or nbl:GJV52_04825.
- H2O + 2 ATP + L-Glutamine + H2CO3 => Carbamoylphosphate + 2 ADP + Phosphate + L-Glutamate + 2 H+ in the cytosol. CARBPSYN-RXN (EC 6.3.5.5), encoded by nbl:GJV52_08095 or nbl:GJV52_04040 or haxi:HAALTHF_04080n or nbl:GJV52_04025.
- L-Aspartate + Carbamoylphosphate => Phosphate + H+ + N-Carbamoyl-L-aspartate in the cytosol. ASPCARBTRANS-RXN (EC 2.1.3.2), encoded by nbl:GJV52_06245 or nbl:GJV52_06250.
- N-Carbamoyl-L-aspartate + H+ <=> H2O + S-Dihydroorotate in the cytosol. Dihydroorotase (EC 3.5.2.3), encoded by nbl:GJV52_09415.
- S-Dihydroorotate + Chinone <=> Orotate + Quinol in the cytosol. (S)-dihydroorotate:quinone oxidoreductase (EC 1.3.5.2), encoded by nbl:GJV52_06880.
- NAD + S-Dihydroorotate <=> NADH + H+ + Orotate in the cytosol. (S)-Dihydroorotate:Nad+ Oxidoreductase (EC 1.3.1.14, 1.3.3.2), encoded by tac:Ta0404.
- PPi + H+ + Orotidylic acid <=> PRPP + Orotate in the cytosol. OPRT (EC 2.4.2.10), encoded by nbl:GJV52_04710.
- Uracil + PRPP => UMP + PPi + H+ in the cytosol. UMP diphosphorylase (EC 2.4.2.9), encoded by nbl:GJV52_10765.
- dCMP + H2O => Deoxycytidine + Phosphate in the cytosol. 5'-Nucleotidase (Dcmp) (EC 3.1.3.-, 3.1.3.5), encoded by vpn:A21D_00711 or mdv:C5Q96_06450 or laz:A8A57_03100 or nbl:GJV52_12030.
- 2',3'-Cyclic UMP + H2O <=> 3'-UMP + H+ in the cytosol. 2',3'-Cyclic UMP 3'-nucleotidohydrolase (EC 3.1.4.16), encoded by vpn:A21D_00711.
- H2O + 3'-UMP => Phosphate + Uridine in the cytosol. 3'-nucleotidase (3'-UMP) (EC 3.1.3.6), encoded by vpn:A21D_00711.
- H2O + CMP => Cytidine + Phosphate in the cytosol. Cytidine-5'-Monophosphate Phosphohydrolase (EC 3.1.3.5, 3.1.3.91), encoded by vpn:A21D_00711 or mdv:C5Q96_06450 or laz:A8A57_03100 or nbl:GJV52_12030.
- 2',3'-Cyclic CMP + H2O <=> 3'-CMP + H+ in the cytosol. 2',3'-Cyclic CMP 3'-nucleotidohydrolase (EC 3.1.4.16), encoded by vpn:A21D_00711.
- H2O + 3'-CMP => Phosphate + Cytidine in the cytosol. 3'-nucleotidase (3'-cMP) (EC 3.1.3.6), encoded by vpn:A21D_00711.
- Hydrouracil + NAD <=> NADH + H+ + Uracil in the cytosol. 5,6-Dihydrouracil:NAD+ oxidoreductase (EC 1.3.1.1), encoded by cpor:BED41_04860.
- Dihydrothymine + NAD <=> Thymine + NADH + H+ in the cytosol. 5,6-Dihydrothymine:NAD+ oxidoreductase (EC 1.3.1.1), encoded by cpor:BED41_04860.
- 5-Methylcytosine + H2O + H+ <=> Thymine + NH3 in the cytosol. 5-Methylcytosine aminohydrolase (EC 3.5.4.1), encoded by nma:NMA1129.
- Hydracrylic acid + NADP <=> 3-Oxopropanoate + NADPH + H+ in the cytosol. 3-Hydroxypropionate:Nadp+ Oxidoreductase (EC 1.1.1.-, 1.1.1.298), encoded by nbl:GJV52_01455.
- ATP + CMP + H+ <=> ADP + CDP in the cytosol. Cytidylate Kinase (EC 2.7.4.14, 2.7.4.25), encoded by nbl:GJV52_10570.
- CDP + trdrd <=> dCDP + H2O + trdox in the cytosol. 2'-Deoxycytidine diphosphate:oxidized-thioredoxin 2'-oxidoreductase (EC 1.17.4.1), encoded by nbl:GJV52_12070 or nbl:GJV52_12080.
- ATP + H+ + dCMP <=> ADP + dCDP in the cytosol. Cytidylate Kinase (EC 2.7.4.14, 2.7.4.25), encoded by nbl:GJV52_10570.
- ATP + dCDP <=> dCTP + ADP in the cytosol. Dcdp Phosphotransferase (EC 2.7.4.6), encoded by nbl:GJV52_10590.
- H2O + H+ + dCTP <=> NH3 + dUTP in the cytosol. Dctp Deaminase (EC 3.5.4.13), encoded by nbl:GJV52_08695.
- dUTP + H2O => PPi + 2 H+ + dUMP in the cytosol. Dutp Pyrophosphatase (EC 3.6.1.19, 3.6.1.23), encoded by pbq:C3V37_07720 or gct:GC56T3_0826 or nbl:GJV52_01055 or nbl:GJV52_00645.
- dUMP + H2O => Deoxyuridine + Phosphate in the cytosol. 5'-Nucleotidase (Dump) (EC 3.1.3.5), encoded by vpn:A21D_00711 or mdv:C5Q96_06450 or laz:A8A57_03100 or nbl:GJV52_12030.
- 5-10-Methylenetetrahydrofolate + dUMP => dTMP + Dihydrofolate in the cytosol. 5,10-Methylenetetrahydrofolate:dUMP C-methyltransferase (EC 2.1.1.45), encoded by nbl:GJV52_02980.
- dTMP + H2O => Thymidine + Phosphate in the cytosol. 5'-nucleotidase (dTMP) (EC 3.1.3.35, 3.1.3.5), encoded by vpn:A21D_00711 or mdv:C5Q96_06450 or laz:A8A57_03100 or nbl:GJV52_12030.
- ATP + H+ + dTMP <=> ADP + dTDP in the cytosol. Thymidylate Kinase (EC 2.7.4.12, 2.7.4.13, 2.7.4.9), encoded by nbl:GJV52_01475.
- dTDP + ATP <=> TTP + ADP in the cytosol. Dtdp Phosphotransferase (EC 2.7.4.6), encoded by nbl:GJV52_10590.
- ATP + H+ + dUMP <=> ADP + dUDP in the cytosol. ATP:dUMP phosphotransferase (EC 2.7.4.4, 2.7.4.9), encoded by nbl:GJV52_01475.
- UDP + trdrd <=> dUDP + H2O + trdox in the cytosol. 2'-Deoxyuridine 5'-diphosphate:oxidized-thioredoxin (EC 1.17.4.1), encoded by nbl:GJV52_12070 or nbl:GJV52_12080.
- ATP + dUDP <=> ADP + dUTP in the cytosol. Dudp Phosphotransferase (EC 2.7.4.6), encoded by nbl:GJV52_10590.
- NADPH + H+ + trdox <=> NADP + trdrd in the cytosol. Thioredoxin Reductase (Nadph) (EC 1.6.4.5, 1.8.1.9), encoded by nbl:GJV52_11790 or rha:RHA1_ro11234 or tfa:BW733_11380 or hdl:HALDL1_09755 or sali:L593_11230 or ipo:Ilyop_2474.
- ATP + CDP <=> ADP + CTP in the cytosol. ATP:CDP phosphotransferase (EC 2.7.4.6), encoded by nbl:GJV52_10590.
- H2O + CTP + H+ <=> NH3 + UTP in the cytosol. CTP aminohydrolase (EC 3.5.4.13), encoded by nbl:GJV52_08695.
- L-Glutamine + UTP + H2O + ATP => L-Glutamate + CTP + ADP + Phosphate + 2 H+ in the cytosol. CTP synthase (EC 6.3.4.2), encoded by nbl:GJV52_13040 or hhm:BN341_18130.
- ATP + NH3 + UTP => ADP + Phosphate + CTP + 2 H+ in the cytosol. Utp:Ammonia Ligase (Adp-Forming) (EC 6.3.4.2), encoded by nbl:GJV52_13040 or hhm:BN341_18130.
- ATP + UDP <=> ADP + UTP in the cytosol. ATP:UDP phosphotransferase (EC 2.7.4.6), encoded by nbl:GJV52_10590.
- (2Z)-3-(carbamoylamino)prop-2-eneperoxoic acid + H2O <=> (2Z)-3-aminoprop-2-eneperoxoic acid + H+ + Carbamate in the cytosol. (Z)-3-ureidoacrylate-peracid amidohydrolase (EC 3.5.1.-, 3.5.1.110), encoded by mchi:AN480_01645.
- (2Z)-3-(carbamoylamino)prop-2-enoate + H2O => (2Z)-3-aminoprop-2-enoate + H+ + Carbamate in the cytosol. Ureidoacrylate Amidohydrolase (EC 3.5.1.110), encoded by mchi:AN480_01645.
- H2O + CMP <=> Cytosine + alpha-D-Ribose 5-phosphate in the cytosol. Cytidine-5'-Monophosphate Phosphoribohydrolase (EC 3.2.2.10), encoded by mec:Q7C_2179 or bhud:A6A11_05585.
- H2O + H+ + Cytosine => NH3 + Uracil in the cytosol. Cytosine aminohydrolase (EC 3.5.4.1), encoded by nma:NMA1129.
- 2'-Deoxy-5-hydroxymethylcytidine-5'-diphosphate + ATP <=> 2'-Deoxy-5-hydroxymethylcytidine-5'-triphosphate + ADP in the cytosol. Atp:2'-Deoxy-5-Hydroxymethylcytidine-5'-Diphosphate Phosphotransferase (EC 2.7.4.6), encoded by nbl:GJV52_10590.

Genes: nbl:GJV52_13040, hhm:BN341_18130, nbl:GJV52_12070, nbl:GJV52_12080, nbl:GJV52_10765, nbl:GJV52_01305, nbl:GJV52_11790, rha:RHA1_ro11234, tfa:BW733_11380, hdl:HALDL1_09755, sali:L593_11230, ipo:Ilyop_2474, nbl:GJV52_08095, nbl:GJV52_04040, haxi:HAALTHF_04080n, nbl:GJV52_04025, nbl:GJV52_06880, vpn:A21D_00711, mdv:C5Q96_06450, laz:A8A57_03100, nbl:GJV52_12030, pbq:C3V37_07720, gct:GC56T3_0826, nbl:GJV52_01055, nbl:GJV52_00645, cpor:BED41_04860, nbl:GJV52_01455, nbl:GJV52_10570, nbl:GJV52_04825, tac:Ta0404, mchi:AN480_01645, mec:Q7C_2179, bhud:A6A11_05585, nbl:GJV52_10590, nbl:GJV52_02980, nbl:GJV52_09415, nbl:GJV52_08695, nbl:GJV52_01475, nbl:GJV52_06245, nbl:GJV52_06250, nma:NMA1129, nbl:GJV52_04710